One subsystem of Path2Models BMID000000141562, a genome-scale metabolic model of Burkholderia sp. (strain CCGE1003): 3 reactions and 1 gene.
The model assigns no subsystems; reactions are grouped by the KEGG pathway of their KEGG reaction, so a group may be only a fragment of its pathway. Arrows are two-way because the pipeline did not curate directions.

1. D-Arginine:2-oxoglutarate aminotransferase, EC 2.6.1.21
   D-argininium(1+) + a 2-oxocarboxylate <=> 5-guanidino-2-oxopentanoate + a D-amino acid  (intracellular)
   Genes: BC1003_0238

2. D-Ornithine:2-oxoglutarate aminotransferase, EC 2.6.1.21
   D-ornithinium(1+) + a 2-oxocarboxylate <=> 5-amino-2-oxopentanoic acid zwitterion + a D-amino acid  (intracellular)
   Genes: BC1003_0238

3. D-Ornithine:oxygen oxidoreductase (deaminating), EC 1.4.3.3
   NH4(+) + 5-amino-2-oxopentanoic acid zwitterion + hydrogen peroxide <=> D-ornithinium(1+) + H2O + dioxygen  (intracellular)
   Genes: BC1003_0238

Subsystem: D-Arginine and D-ornithine metabolism